Isoleucine, leucine, valine biosynthesis in Paraphotobacterium marinum NSCS20N07D

Genome GCF_002216855.1 (Gammaproteobacteria); 10 of 11 orthologous groups present.

- IlvA, Threonine deaminase (COG1171; EC 4.3.1.19): CF386_RS03250 (WP_089073031.1, 503 aa)
  L-threonine = 2-oxobutanoate + NH4(+)
- IlvB, Acetolactate synthase large subunit (COG0028; EC 2.2.1.6): CF386_RS04350 (WP_089073208.1, 569 aa), CF386_RS09160 (WP_089074137.1, 569 aa), CF386_RS10260 (WP_089074341.1, 551 aa)
  2 pyruvate + H(+) = (2S)-2-acetolactate + CO2
- IlvH, Acetolactate synthase small subunit (COG0440; EC 2.2.1.6): CF386_RS04355 (WP_089073209.1, 166 aa)
  2 pyruvate + H(+) = (2S)-2-acetolactate + CO2
- IlvC, Ketol-acid reductoisomerase (COG0059; EC 1.1.1.86): CF386_RS03035 (WP_089073000.1, 489 aa)
  (1) (2R)-2,3-dihydroxy-3-methylbutanoate + NADP(+) = (2S)-2-acetolactate + NADPH + H(+). (2) (2R,3R)-2,3-dihydroxy-3-methylpentanoate + NADP(+) = (S)-2-ethyl-2-hydroxy-3-oxobutanoate + NADPH + H(+)
- IlvD, Dihydroxyacid dehydratase (COG0129; EC 4.2.1.9): CF386_RS03245 (WP_089073030.1, 612 aa)
  (2R)-2,3-dihydroxy-3-methylbutanoate = 3-methyl-2-oxobutanoate + H2O
- LeuA, Isopropylmalate synthase (COG0119; EC 2.3.3.13): CF386_RS04345 (WP_089073207.1, 512 aa)
  3-methyl-2-oxobutanoate + acetyl-CoA + H2O = (2S)-2-isopropylmalate + CoA + H(+)
- LeuC, 3-isopropylmalate dehydratase large subunit (COG0065; EC 4.2.1.33): CF386_RS12485 (WP_225971775.1, 652 aa)
  (2R,3S)-3-isopropylmalate = (2S)-2-isopropylmalate
- LeuD, 3-isopropylmalate dehydratase small subunit (COG0066; EC 4.2.1.33): CF386_RS12485 (WP_225971775.1, 652 aa)
  (2R,3S)-3-isopropylmalate = (2S)-2-isopropylmalate
- IlvE, Branched-chain amino acid aminotransferase (COG0115; EC 2.6.1.42): CF386_RS00440 (WP_089072573.1, 264 aa), CF386_RS03240 (WP_089073029.1, 311 aa)
  L-leucine + 2-oxoglutarate = 4-methyl-2-oxopentanoate + L-glutamate
- AspB, Alanine aminotransferase (COG0436; EC 2.6.1.2): CF386_RS00810 (WP_089072637.1, 406 aa), CF386_RS07530 (WP_089073819.1, 377 aa)
  L-alanine + 2-oxoglutarate = pyruvate + L-glutamate
Not found in this genome: TyrB (COG1448)
